# RNA biosynthesis > RNA polymerase II-dependent transcription > transcription co-activation > SAGA complex > SPT recruitment module > assembly platform component TRA1

Organism: Davidia involucrata
Source: MapMan bin assignment (PLAZA 5.0)

Genes assigned to this bin (1):
- Dinv40086

Identifier: 15.3.4.3.3.1
Parent bin: RNA biosynthesis > RNA polymerase II-dependent transcription > transcription co-activation > SAGA complex > SPT recruitment module
